# Aminoacyl-tRNA biosynthesis - Fulvivirga maritima
KEGG pathway fmm00970
Organism: Fulvivirga maritima (Prokaryotes > Bacteria > Bacteroidota > Fulvivirga)
The steps and any description are KEGG's general ones. This genome's genes are matched to them by orthology.
Class: Genetic Information Processing > Translation

## Reactions
L-Tyrosine => L-Tyrosyl-tRNA(Tyr). ATP + L-Tyrosine + tRNA(Tyr) <=> AMP + Diphosphate + L-Tyrosyl-tRNA(Tyr) (R02918, EC 6.1.1.1). Catalysed by tyrosyl-tRNA synthetase: tyrS (LVD15_23105).
L-Alanine => L-Alanyl-tRNA. ATP + L-Alanine + tRNA(Ala) <=> AMP + Diphosphate + L-Alanyl-tRNA (R03038, EC 6.1.1.7). Catalysed by alanyl-tRNA synthetase: alaS (LVD15_22450).
L-Arginine => L-Arginyl-tRNA(Arg). ATP + L-Arginine + tRNA(Arg) <=> AMP + Diphosphate + L-Arginyl-tRNA(Arg) (R03646, EC 6.1.1.19). Catalysed by arginyl-tRNA synthetase: argS (LVD15_14190).
L-Asparagine => L-Asparaginyl-tRNA(Asn). ATP + L-Asparagine + tRNA(Asn) <=> AMP + Diphosphate + L-Asparaginyl-tRNA(Asn) (R03648, EC 6.1.1.22). Catalysed by asparaginyl-tRNA synthetase: asnS (LVD15_11150).
L-Asparaginyl-tRNA(Asn) => L-Aspartyl-tRNA(Asn). L-Asparaginyl-tRNA(Asn) + L-Glutamate + Orthophosphate + ADP <=> L-Aspartyl-tRNA(Asn) + L-Glutamine + ATP + H2O (R04212, EC 6.3.5.6). Catalysed by aspartyl-tRNA(Asn)/glutamyl-tRNA(Gln) amidotransferase subunit A: gatA (LVD15_04775); aspartyl-tRNA(Asn)/glutamyl-tRNA(Gln) amidotransferase subunit B: gatB (LVD15_22445); aspartyl-tRNA(Asn)/glutamyl-tRNA(Gln) amidotransferase subunit C: gatC (LVD15_12860).
L-Cysteine => L-Cysteinyl-tRNA(Cys). ATP + L-Cysteine + tRNA(Cys) <=> AMP + Diphosphate + L-Cysteinyl-tRNA(Cys) (R03650, EC 6.1.1.16). Catalysed by cysteinyl-tRNA synthetase: cysS (LVD15_25680).
L-Glutamine => Glutaminyl-tRNA. ATP + L-Glutamine + tRNA(Gln) <=> AMP + Diphosphate + Glutaminyl-tRNA (R03652, EC 6.1.1.18). Catalysed by glutaminyl-tRNA synthetase: LVD15_22125.
Glutaminyl-tRNA => L-Glutamyl-tRNA(Gln). Glutaminyl-tRNA + L-Glutamate + Orthophosphate + ADP <=> L-Glutamyl-tRNA(Gln) + L-Glutamine + ATP + H2O (R03905, EC 6.3.5.7). Catalysed by aspartyl-tRNA(Asn)/glutamyl-tRNA(Gln) amidotransferase subunit A: gatA; aspartyl-tRNA(Asn)/glutamyl-tRNA(Gln) amidotransferase subunit B: gatB; aspartyl-tRNA(Asn)/glutamyl-tRNA(Gln) amidotransferase subunit C: gatC.
Glycine => Glycyl-tRNA(Gly). ATP + Glycine + tRNA(Gly) <=> AMP + Diphosphate + Glycyl-tRNA(Gly) (R03654, EC 6.1.1.14). Catalysed by glycyl-tRNA synthetase: LVD15_08870.
L-Histidine => L-Histidyl-tRNA(His). ATP + L-Histidine + tRNA(His) <=> AMP + Diphosphate + L-Histidyl-tRNA(His) (R03655, EC 6.1.1.21). Catalysed by histidyl-tRNA synthetase: hisS (LVD15_25200).
L-Isoleucine => L-Isoleucyl-tRNA(Ile). ATP + L-Isoleucine + tRNA(Ile) <=> AMP + Diphosphate + L-Isoleucyl-tRNA(Ile) (R03656, EC 6.1.1.5). Catalysed by isoleucyl-tRNA synthetase: ileS (LVD15_08925).
L-Leucine => L-Leucyl-tRNA. ATP + L-Leucine + tRNA(Leu) <=> AMP + Diphosphate + L-Leucyl-tRNA (R03657, EC 6.1.1.4). Catalysed by leucyl-tRNA synthetase: LVD15_25450.
L-Lysine => L-Lysyl-tRNA. ATP + L-Lysine + tRNA(Lys) <=> AMP + Diphosphate + L-Lysyl-tRNA (R03658, EC 6.1.1.6). Catalysed by lysyl-tRNA synthetase, class II: lysS (LVD15_12760).
L-Methionine => L-Methionyl-tRNA. ATP + L-Methionine + tRNA(Met) <=> AMP + Diphosphate + L-Methionyl-tRNA (R03659, EC 6.1.1.10). Catalysed by methionyl-tRNA synthetase: metG (LVD15_13560).
L-Methionyl-tRNA + 10-Formyltetrahydrofolate <=> Tetrahydrofolate + N-Formylmethionyl-tRNA (R03940, EC 2.1.2.9). Catalysed by methionyl-tRNA formyltransferase: fmt (LVD15_14090).
L-Phenylalanine => L-Phenylalanyl-tRNA(Phe). ATP + L-Phenylalanine + tRNA(Phe) <=> AMP + Diphosphate + L-Phenylalanyl-tRNA(Phe) (R03660, EC 6.1.1.20). Catalysed by phenylalanyl-tRNA synthetase alpha chain: pheS (LVD15_05820); phenylalanyl-tRNA synthetase beta chain: pheT (LVD15_01425).
L-Proline => L-Prolyl-tRNA(Pro). ATP + L-Proline + tRNA(Pro) <=> AMP + Diphosphate + L-Prolyl-tRNA(Pro) (R03661, EC 6.1.1.15). Catalysed by prolyl-tRNA synthetase: proS (LVD15_04680).
L-Serine => L-Seryl-tRNA(Ser). ATP + L-Serine + tRNA(Ser) <=> AMP + Diphosphate + L-Seryl-tRNA(Ser) (R03662, EC 6.1.1.11). Catalysed by seryl-tRNA synthetase: serS (LVD15_09840).
L-Threonine => L-Threonyl-tRNA(Thr). ATP + L-Threonine + tRNA(Thr) <=> AMP + Diphosphate + L-Threonyl-tRNA(Thr) (R03663, EC 6.1.1.3). Catalysed by threonyl-tRNA synthetase: thrS (LVD15_20000).
L-Tryptophan => L-Tryptophanyl-tRNA(Trp). ATP + L-Tryptophan + tRNA(Trp) <=> AMP + Diphosphate + L-Tryptophanyl-tRNA(Trp) (R03664, EC 6.1.1.2). Catalysed by tryptophanyl-tRNA synthetase: trpS (LVD15_16320).
L-Valine => L-Valyl-tRNA(Val). ATP + L-Valine + tRNA(Val) <=> AMP + Diphosphate + L-Valyl-tRNA(Val) (R03665, EC 6.1.1.9). Catalysed by valyl-tRNA synthetase: LVD15_02115.
L-Aspartate => L-Aspartyl-tRNA(Asp). tRNA(Asp) + L-Aspartate + ATP <=> L-Aspartyl-tRNA(Asp) + Diphosphate + AMP (R05577, EC 6.1.1.12). Catalysed by aspartyl-tRNA synthetase: aspS (LVD15_12450).
L-Glutamate => L-Glutamyl-tRNA(Glu). tRNA(Glu) + L-Glutamate + ATP <=> L-Glutamyl-tRNA(Glu) + Diphosphate + AMP (R05578, EC 6.1.1.17). Catalysed by glutamyl-tRNA synthetase: gltX (LVD15_05345).
L-Serine => L-Seryl-tRNA(Sec). ATP + L-Serine + tRNA(Sec) <=> AMP + Diphosphate + L-Seryl-tRNA(Sec) (R08218, EC 6.1.1.11). Catalysed by seryl-tRNA synthetase: serS.

## Other genes on the map
LVD15_01095: tRNA-Ala [K14218]
LVD15_01120: tRNA-Ala [K14218]
LVD15_02500: tRNA-Ala [K14218]
LVD15_09155: tRNA-Ala [K14218]
LVD15_09180: tRNA-Ala [K14218]
LVD15_02385: tRNA-Arg [K14219]
LVD15_11175: tRNA-Arg [K14219]
LVD15_16285: tRNA-Arg [K14219]
LVD15_23390: tRNA-Arg [K14219]
LVD15_04500: tRNA-Asn [K14220]
LVD15_21070: tRNA-Asp [K14221]
LVD15_21475: tRNA-Asp [K14221]
LVD15_26635: tRNA-Cys [K14222]
LVD15_11115: tRNA-Gln [K14223]
LVD15_13580: tRNA-Gln [K14223]
LVD15_15060: tRNA-Glu [K14224]
LVD15_15065: tRNA-Glu [K14224]
LVD15_15070: tRNA-Glu [K14224]
LVD15_04920: tRNA-Gly [K14225]
LVD15_08555: tRNA-Gly [K14225]
LVD15_09540: tRNA-His [K14226]
LVD15_01100: tRNA-Ile [K14227]
LVD15_01125: tRNA-Ile [K14227]
LVD15_09150: tRNA-Ile [K14227]
LVD15_09175: tRNA-Ile [K14227]
LVD15_00815: tRNA-Leu [K14228]
LVD15_01155: tRNA-Leu [K14228]
LVD15_08550: tRNA-Leu [K14228]
LVD15_12145: tRNA-Leu [K14228]
LVD15_12150: tRNA-Leu [K14228]
LVD15_02990: tRNA-Lys [K14229]
LVD15_02995: tRNA-Lys [K14229]
LVD15_05150: tRNA-Met [K14230]
LVD15_17755: tRNA-Ile [K14230]
LVD15_19895: tRNA-Met [K14230]
LVD15_07080: tRNA-Phe [K14231]
LVD15_04370: tRNA-Pro [K14232]
LVD15_26490: tRNA-Pro [K14232]
LVD15_10100: tRNA-Ser [K14233]
LVD15_14705: tRNA-Ser [K14233]
LVD15_26495: tRNA-Ser [K14233]
LVD15_04915: tRNA-Thr [K14234]
LVD15_04905: tRNA-Trp [K14235]
LVD15_04925: tRNA-Tyr [K14236]
LVD15_06665: tRNA-Val [K14237]
LVD15_06825: tRNA-Val [K14237]
LVD15_06830: tRNA-Val [K14237]
